# ABC transporters - Blautia argi
KEGG pathway blau02010
Organism: Blautia argi (Prokaryotes > Bacteria > Clostridia > Blautia)
Genes are placed on KEGG's reference pathway by orthology. The organism may not use every step.
Class: Environmental Information Processing > Membrane transport

[Interactions and regulation (reference wiring, genes placed by orthology)]
- Orthophosphate is linked to the complex of pstB + pstC + DQQ01_14485 [pstS] (relation type not given).
- Lipopolysaccharide is linked to DQQ01_13190 [wzm] (relation type not given).
- Alkanesulfonate is linked to the complex of DQQ01_12020 [ssuB] + DQQ01_12025 [ssuC] + DQQ01_12015 [ssuA] (relation type not given).
- Bacitracin is linked to the complex of DQQ01_06455 [bcrA] + DQQ01_06445 [bcrB]/DQQ01_06450 [bcrB] (relation type not given).
- Spermidine/Putrescine is linked to the complex of DQQ01_05460 [potA] + DQQ01_05450 [potD] (relation type not given).
- Fe3+ is linked to the complex of DQQ01_10405 [afuC]/DQQ01_11830 [afuC] + DQQ01_11825 [afuB]/DQQ01_10400 [afuB] + DQQ01_10410 [afuA] (relation type not given).
- Molybdate is linked to the complex of DQQ01_04430 [modC] + modB + modA (relation type not given).
- Bacitracin is linked to the complex of DQQ01_04380 [bceA] + DQQ01_04385 [bceB] (relation type not given).
- L-Arginine/L-Lysine/L-Histidine is linked to the complex of DQQ01_06230 [artP] + DQQ01_06235 [artQ] + glnQ (relation type not given).
- Maltose/Maltodextrin is linked to DQQ01_03615 [msmX] (relation type not given).
- Galactose oligosaccharide/Cyclomaltodextrin/Maltodextrin is linked to DQQ01_03615 [msmX] (relation type not given).
- Bacitracin is linked to the complex of DQQ01_12440 [braD] + DQQ01_12435 [braE] (relation type not given).
- Melibiose/Raffinose/Isomaltotriose is linked to the complex of DQQ01_03615 [msmX] + DQQ01_00385 [msmG] group (DQQ01_00385 [msmG], DQQ01_02785 [msmG], DQQ01_03075 [msmG], DQQ01_06940 [msmG], DQQ01_14290 [msmG], DQQ01_14990 [msmG], DQQ01_15290 [msmG], DQQ01_15610 [msmG]) + DQQ01_00380 [msmF] group (DQQ01_00380 [msmF], DQQ01_01590 [msmF], DQQ01_02780 [msmF], DQQ01_03070 [msmF], DQQ01_06935 [msmF], DQQ01_14295 [msmF], DQQ01_14885 [msmF], DQQ01_14995 [msmF], DQQ01_15295 [msmF], DQQ01_15615 [msmF]) + DQQ01_00375 [msmE] group (DQQ01_00375 [msmE], DQQ01_02775 [msmE], DQQ01_03065 [msmE], DQQ01_04635 [msmE], DQQ01_06930 [msmE], DQQ01_11325 [msmE], DQQ01_14890 [msmE], DQQ01_15000 [msmE], DQQ01_15015 [msmE], DQQ01_15300 [msmE], DQQ01_15620 [msmE]) (relation type not given).
- Lactose/L-Arabinose is linked to the complex of DQQ01_14370 [lacG] + DQQ01_14375 [lacF] (relation type not given).
- Mannitol/D-Sorbitol is linked to DQQ01_03615 [msmX] (relation type not given).
- Sucrose/Maltose/alpha,alpha-Trehalose is linked to DQQ01_03615 [msmX] (relation type not given).
- Aldotetraouronic acid is linked to the complex of DQQ01_03370 [lplC]/DQQ01_13545 [lplC] + DQQ01_03360 [lplA]/DQQ01_13555 [lplA]/DQQ01_15190 [lplA] (relation type not given).
- Oligopeptide is linked to the complex of DQQ01_06300 [oppF] + DQQ01_06295 [oppD] + DQQ01_06290 [oppC] + DQQ01_06285 [oppB] + DQQ01_06280 [oppA] (relation type not given).
- Cellobiose is linked to DQQ01_03615 [msmX] (relation type not given).
- alpha-1,5-L-Arabinobiose/alpha-1,5-L-Arabinotriose/alpha-1,5-L-Arabinotetraose is linked to the complex of DQQ01_03615 [msmX] + DQQ01_11430 [araQ] + DQQ01_11440 [araN] (relation type not given).
- Chitobiose is linked to DQQ01_03615 [msmX] (relation type not given).
- D-Glucose/D-Mannose is linked to DQQ01_03615 [msmX] (relation type not given).
- Adenosine/Inosine/Uridine is linked to the complex of DQQ01_12090 [bmpA] + DQQ01_12075 [nupC] + DQQ01_12085 [nupA] + DQQ01_12080 [nupB] (relation type not given).
- Methyl beta-D-galactoside is linked to the complex of DQQ01_03660 [mglA] + DQQ01_03665 [mglC] + DQQ01_03655 [mglB]/DQQ01_03685 [mglB] (relation type not given).
- AI-2/D-Ribose/D-Xylose is linked to DQQ01_15175 [rbsB] (relation type not given).
- Cobalt ion is linked to the complex of cbiQ + DQQ01_09550 [cbiO] + DQQ01_09540 [cbiN] (relation type not given).
- Nickel is linked to the complex of cbiQ + DQQ01_09550 [cbiO] (relation type not given).
- Biotin is linked to DQQ01_08510 [bioY] (relation type not given).
- Biotin is linked to the complex of DQQ01_11625 [ecfT] + DQQ01_08510 [bioY] (relation type not given).

[Genes]
- DQQ01_12015: taurine ABC transporter substrate-binding protein [K15553]
- DQQ01_12025: ABC transporter permease [K15554]
- DQQ01_12020: nitrate ABC transporter ATP-binding protein [K15555; EC 7.6.2.14]
- modA (DQQ01_04420): molybdate ABC transporter substrate-binding protein [K02020]
- modB (DQQ01_04425): molybdate ABC transporter permease subunit [K02018]
- DQQ01_04430: ABC transporter [K02017; EC 7.3.2.5]
- DQQ01_10410: putative 2-aminoethylphosphonate ABC transporter substrate-binding protein [K02012]
- DQQ01_11825: DNA-binding protein [K02011]
- DQQ01_10400: putative 2-aminoethylphosphonate ABC transporter permease subunit [K02011]
- DQQ01_10405: putative 2-aminoethylphosphonate ABC transporter ATP-binding protein [K02010; EC 7.2.2.7]
- DQQ01_11830: ABC transporter ATP-binding protein [K02010; EC 7.2.2.7]
- DQQ01_05450: spermidine/putrescine ABC transporter permease/substrate-binding protein PotCD [K11069]
- DQQ01_05460: spermidine/putrescine ABC transporter ATP-binding protein [K11072; EC 7.6.2.11]
- DQQ01_03615: sugar ABC transporter ATP-binding protein [K10112; EC 7.5.2.-]
- DQQ01_00375: hypothetical protein [K10117]
- DQQ01_02775: hypothetical protein [K10117]
- DQQ01_03065: carbohydrate ABC transporter substrate-binding protein [K10117]
- DQQ01_04635: sugar ABC transporter substrate-binding protein [K10117]
- DQQ01_06930: carbohydrate ABC transporter substrate-binding protein [K10117]
- DQQ01_11325: hypothetical protein [K10117]
- DQQ01_14890: ABC transporter substrate-binding protein [K10117]
- DQQ01_15000: carbohydrate ABC transporter substrate-binding protein [K10117]
- DQQ01_15015: hypothetical protein [K10117]
- DQQ01_15300: carbohydrate ABC transporter substrate-binding protein [K10117]
- DQQ01_15620: hypothetical protein [K10117]
- DQQ01_00380: sugar ABC transporter permease [K10118]
- DQQ01_01590: sugar ABC transporter permease [K10118]
- DQQ01_02780: sugar ABC transporter permease [K10118]
- DQQ01_03070: sugar ABC transporter permease [K10118]
- DQQ01_06935: sugar ABC transporter permease [K10118]
- DQQ01_14295: sugar ABC transporter permease [K10118]
- DQQ01_14885: sugar ABC transporter permease [K10118]
- DQQ01_14995: sugar ABC transporter permease [K10118]
- DQQ01_15295: sugar ABC transporter permease [K10118]
- DQQ01_15615: sugar ABC transporter permease [K10118]
- DQQ01_00385: carbohydrate ABC transporter permease [K10119]
- DQQ01_02785: carbohydrate ABC transporter permease [K10119]
- DQQ01_03075: carbohydrate ABC transporter permease [K10119]
- DQQ01_06940: carbohydrate ABC transporter permease [K10119]
- DQQ01_14290: carbohydrate ABC transporter permease [K10119]
- DQQ01_14990: carbohydrate ABC transporter permease [K10119]
- DQQ01_15290: carbohydrate ABC transporter permease [K10119]
- DQQ01_15610: carbohydrate ABC transporter permease [K10119]
- DQQ01_14375: sugar ABC transporter permease [K10189]
- DQQ01_14370: carbohydrate ABC transporter permease [K10190]
- DQQ01_03360: ABC transporter substrate-binding protein [K17318]
- DQQ01_13555: ABC transporter substrate-binding protein [K17318]
- DQQ01_15190: sugar ABC transporter substrate-binding protein [K17318]
- DQQ01_03370: carbohydrate ABC transporter permease [K17320]
- DQQ01_13545: carbohydrate ABC transporter permease [K17320]
- DQQ01_11440: ABC transporter substrate-binding protein [K17234]
- DQQ01_11430: arabinose transporter permease [K17236]
- DQQ01_12090: BMP family ABC transporter substrate-binding protein [K07335]
- DQQ01_12080: ABC transporter permease [K23535]
- DQQ01_12075: ABC transporter permease [K23536]
- DQQ01_12085: ABC transporter ATP-binding protein [K23537]
- DQQ01_15175: LacI family transcriptional regulator [K10439]
- DQQ01_03655: sugar-binding protein [K10540]
- DQQ01_03685: galactose ABC transporter substrate-binding protein [K10540]
- DQQ01_03665: galactoside ABC transporter permease [K10541]
- DQQ01_03660: sugar ABC transporter ATP-binding protein [K10542; EC 7.5.2.11]
- DQQ01_14485: phosphate ABC transporter substrate-binding protein [K02040]
- pstC (DQQ01_14480): phosphate ABC transporter permease subunit PstC [K02037]
- pstB (DQQ01_14470): phosphate ABC transporter ATP-binding protein [K02036; EC 7.3.2.1]
- DQQ01_06230: amino acid ABC transporter substrate-binding protein [K23059]
- DQQ01_06235: amino acid ABC transporter permease [K17077]
- glnQ (DQQ01_06240): glutamine ABC transporter ATP-binding protein [K23060; EC 7.4.2.1]
- DQQ01_06280: peptide ABC transporter substrate-binding protein [K15580]
- DQQ01_06285: ABC transporter permease [K15581]
- DQQ01_06290: ABC transporter permease [K15582]
- DQQ01_06295: peptide ABC transporter ATP-binding protein [K15583]
- DQQ01_06300: oligopeptide ABC transporter ATP-binding protein OppF [K10823]
- DQQ01_09540: cobalt ABC transporter [K02009]
- cbiQ (DQQ01_09545): cobalt ECF transporter T component CbiQ [K02008]
- DQQ01_09550: cobalt chelatase [K02006]
- DQQ01_08510: biotin transporter BioY [K03523]
- DQQ01_11625: energy-coupling factor transporter transmembrane protein EcfT [K16785]
- DQQ01_13190: ABC transporter permease [K09690]
- DQQ01_06445: ABC transporter permease [K19310]
- DQQ01_06450: ABC transporter permease [K19310]
- DQQ01_06455: ABC transporter ATP-binding protein [K19309]
- DQQ01_04385: ABC transporter permease [K11632]
- DQQ01_04380: bacitracin ABC transporter ATP-binding protein [K11631]
- DQQ01_12435: ABC transporter permease [K19084]
- DQQ01_12440: ABC transporter ATP-binding protein [K19083]
- DQQ01_03995: ABC transporter permease [K09811]
- ftsE (DQQ01_03990): cell division ATP-binding protein FtsE [K09812]
- DQQ01_08725: ABC transporter permease [K16919]
- DQQ01_08720: ABC transporter ATP-binding protein [K16921]
- DQQ01_03405: ABC transporter ATP-binding protein [K18887]
- DQQ01_04130: ABC transporter ATP-binding protein [K18887]
- DQQ01_03410: ABC transporter ATP-binding protein [K18888]
- DQQ01_04135: ABC transporter ATP-binding protein [K18888]
